# Nectin3
Organism: Mus musculus (translated from human by orthology)
Identifier: Q9JLB9
Protein name: Nectin-3

Regulation collected from pathway and interaction resources:
Nectin2 (Nectin-2) acts on Nectin3 [Baccin2019, CellCall, DIP, HINT, HPRD, IntAct, KEGG, LRdb, Lit-BM-17, Wang, connectomeDB2020; PMID 17823505, 22902367, 21982860, 23758976, 33961781, 12011057, 19011627, 26186194, 11544254]
Nectin1 acts on Nectin3 [CellCall, CellPhoneDB, DIP, HINT, HPRD, IntAct, KEGG, LRdb, Lit-BM-17, SPIKE, Wang, Wojtowicz2020, connectomeDB2020; PMID 22902367, 21982860, 33961781, 12011057, 12740392, 26186194, 11544254]
Nectin3 (Nectin-3) acts on Nectin3 [Baccin2019, DIP, IntAct, connectomeDB2020; PMID 17823505, 22902367, 11544254]
Cadm1 (Cell adhesion molecule 1) acts on Nectin3 [Baccin2019, CellChatDB, CellPhoneDB, ICELLNET, connectomeDB2020; PMID 17823505, 22703826]
Cadm3 (Cell adhesion molecule 3) acts on Nectin3 [Baccin2019, CellChatDB, CellPhoneDB, ICELLNET, connectomeDB2020; PMID 17823505, 15741237]
Cd34 (Hematopoietic progenitor cell antigen CD34) acts on Nectin3 [Cellinker; PMID 32589946]
Gucy2e (Retinal guanylyl cyclase 1) acts on Nectin3 [Cellinker; PMID 32589946]
E2f4 (Transcription factor E2F4) regulates transcription of Nectin3 [HTRIdb; PMID 17531812]